Carbohydrate-active enzymes of one genome, by CAZy family (locus or protein name [GenBank protein]).
Glycoside Hydrolases (GH) in 21 proteins; GlycosylTransferases (GT) in 25 proteins; Carbohydrate Esterases (CE) in 6 proteins; Carbohydrate-Binding Modules (CBM) in 4 proteins

GH3
  NY033_04425 [UWE80432.1]
GH13
  NY033_09835 [UWE79355.1]
  NY033_01080 [UWE79832.1]
  NY033_03280 (fragment) [UWE80221.1]
  NY033_01085 [UWE79833.1]
GH13+CBM48+GH13
  NY033_01950 [UWE79987.1]
GH25
  NY033_03755 [UWE80310.1]
GH32
  NY033_10220 [UWE79428.1]
GH33
  NY033_02060 [UWE80005.1]
  NY033_01030 [UWE79823.1]
GH76
  NY033_04810 [UWE80707.1]
GH77
  NY033_06545 (MalQ) [UWE78759.1]
GH183
  NY033_05150 [UWE80710.1]
GHnc
  NY033_10585 [UWE79499.1]
  NY033_11240 [UWE79623.1]
  NY033_04770 [UWE80493.1]
  NY033_10780 [UWE79535.1]
  NY033_11150 [UWE79606.1]
GT2
  NY033_09010 [UWE79211.1]
  NY033_00345 [UWE79699.1]
  NY033_02650 [UWE80109.1]
  NY033_04300 [UWE80408.1]
GT4
  NY033_04395 [UWE80426.1]
  NY033_01810 (MshA) [UWE80682.1]
  NY033_07085 [UWE78857.1]
  NY033_01620 [UWE79925.1]
  NY033_08255 [UWE80728.1]
  NY033_10210 (GlgA) [UWE79426.1]
GT20
  NY033_05420 [UWE80611.1]
GT28
  NY033_07195 (MurG) [UWE78879.1]
GT35
  NY033_07420 [UWE78922.1]
GT39
  NY033_10810 [UWE79541.1]
GT51
  NY033_03815 [UWE80322.1]
  NY033_02225 [UWE80037.1]
GT53
  NY033_02695 [UWE80117.1]
GT81
  NY033_10240 [UWE79432.1]
GT85
  NY033_02690 [UWE80690.1]
GT87
  NY033_05065 [UWE80546.1]
  NY033_03985 [UWE80701.1]
GT89
  NY033_04315 [UWE80411.1]
GT119
  NY033_07190 (FtsW) [UWE78878.1]
  NY033_03150 [UWE80201.1]
GTnc
  NY033_02345 [UWE80059.1]
CE1
  NY033_04325 [UWE80413.1]
  NY033_04320 [UWE80412.1]
CE4
  NY033_02570 [UWE80098.1]
CE9
  NY033_01145 [UWE79845.1]
CE14
  NY033_10530 (McA) [UWE79489.1]
  NY033_10310 (MshB) [UWE79445.1]
CBM48+GH13
  NY033_09840 (GlgB) [UWE79356.1]
  NY033_10655 (PulA) [UWE79511.1]
  NY033_07325 (GlgX) [UWE78903.1]

Name of this entry: Corynebacterium diphtheriae bv. gravis 2736/18.